Glycerophospholipid metabolism in Actinomyces weissii

Class: Membrane lipid metabolism. Proteins placed by automatic annotation (unreviewed entries).

Member: glycerol-3-phosphate dehydrogenase [NAD(P)(+)] (EC 1.1.1.94); glycerol-3-phosphate dehydrogenase (NAD(+)) (EC 1.1.1.8). Genes: gpsA (JG540_06670, A0A7T7M8A6)
  sn-glycerol 3-phosphate + NAD(+) = dihydroxyacetone phosphate + NADH + H(+) [RHEA:11092]
  sn-glycerol 3-phosphate + NADP(+) = dihydroxyacetone phosphate + NADPH + H(+) [RHEA:11096]
